Carbohydrates and related molecules in Ruegeria pomeroyi DSS 3
Subsystem of EMBL GEMs Ruegeria pomeroyi DSS 3, a genome-scale metabolic model of Ruegeria pomeroyi DSS 3. It holds 9 reactions and 4 genes.
The model file names no subsystems; reactions are grouped by the subsystem or pathway that their identifiers have in BiGG, VMH, KEGG or MetaCyc, so a group may be only a fragment of its pathway.

1. Aldehyde dehydrogenase  propanal  NAD
   H2O + NAD+ + Propanal => 2 H+ + NADH + Propionate (n-C3:0)  (cytosol)
   Genes: WP_011048410.1

2. Aldehyde dehydrogenase  aminoacetaldehyde  NAD
   H2O + NAD+ + Aminoacetaldehyde => Glycine + H+ + NADH  (cytosol)
   Genes: WP_011048410.1

3. Aldehyde dehydrogenase  hexanal  NAD, EC 1.2.1.3, 1.2.1.36, 1.2.1.48
   H2O + NAD+ + Hexanal => 2 H+ + Hexanoate (n-C6:0) + NADH  (cytosol)
   Genes: WP_011048410.1

4. FORAMD, EC 3.5.1.49
   H2O + Formamide => Formate + Ammonium  (cytosol)
   Genes: WP_084790956.1

5. Galactarate dehydratase, EC 4.2.1.42
   D Galactarate => H2O + 5 Dehydro 4 deoxy D glucarate  (cytosol)
   Genes: WP_011048139.1

6. 5 dehydro 4 deoxyglucarate aldolase, EC 4.1.2.20
   5 Dehydro 4 deoxy D glucarate => Pyruvate + 2 Hydroxy 3 oxopropanoate  (cytosol)

7. 2 hydroxy 3 oxopropionate reductase  NAD, EC 1.1.1, 1.1.1.60
   (R)-Glycerate + NAD+ <=> H+ + NADH + 2 Hydroxy 3 oxopropanoate  (cytosol)
   Genes: WP_011046541.1

8. Inositol catabolic reactions  lumped
   ATP + 2-Inosose => ADP + Dihydroxyacetone phosphate + 2 H+ + Malonate semialdehyde  (cytosol)

9. Methyl cis aconitase
   2-Methylcitrate <=> Methylisocitrate  (cytosol)

Genes: WP_011048410.1, WP_084790956.1, WP_011048139.1, WP_011046541.1